Vitamin B6 metabolism - Paraburkholderia xenovorans LB400
KEGG pathway bxe00750
Organism: Paraburkholderia xenovorans LB400 (Prokaryotes > Bacteria > Betaproteobacteria > Paraburkholderia)
Genes are placed on KEGG's reference pathway by orthology. The organism may not use every step.
Class: Metabolism > Metabolism of cofactors and vitamins

Pyridoxal phosphate biosynthesis, erythrose-4P => pyridoxal-P (module M00124, partly present)
(1) D-Erythrose 4-phosphate <=> 4-Phospho-D-erythronate. Reaction R01825. No gene is listed for this step.
(2) 4-Phospho-D-erythronate <=> 2-Oxo-3-hydroxy-4-phosphobutanoate. Reaction R04210. No gene is listed for this step.
(3) 2-Oxo-3-hydroxy-4-phosphobutanoate <=> O-Phospho-4-hydroxy-L-threonine. O-Phospho-4-hydroxy-L-threonine + 2-Oxoglutarate <=> 2-Oxo-3-hydroxy-4-phosphobutanoate + L-Glutamate (R05085, EC 2.6.1.52). Catalysed by phosphoserine aminotransferase: Bxe_A0976.
(4) O-Phospho-4-hydroxy-L-threonine => 2-Amino-3-oxo-4-phosphonooxybutyrate. O-Phospho-4-hydroxy-L-threonine + NAD+ <=> 2-Amino-3-oxo-4-phosphonooxybutyrate + NADH + H+ (R05681, EC 1.1.1.262). Catalysed by 4-hydroxythreonine-4-phosphate dehydrogenase: Bxe_A4022.
(5) 2-Amino-3-oxo-4-phosphonooxybutyrate => 3-Amino-2-oxopropyl phosphate. 2-Amino-3-oxo-4-phosphonooxybutyrate <=> 3-Amino-2-oxopropyl phosphate + CO2 (R07406, EC 1.1.1.262). Catalysed by 4-hydroxythreonine-4-phosphate dehydrogenase: Bxe_A4022.
(6) 3-Amino-2-oxopropyl phosphate => Pyridoxine phosphate. 3-Amino-2-oxopropyl phosphate + 1-Deoxy-D-xylulose 5-phosphate <=> Pyridoxine phosphate + Orthophosphate + 2 H2O (R05838, EC 2.6.99.2). Catalysed by pyridoxine 5-phosphate synthase: Bxe_A1088.
(7) Pyridoxine phosphate => Pyridoxal phosphate. Pyridoxine phosphate + Oxygen <=> Hydrogen peroxide + Pyridoxal phosphate (R00278, EC 1.4.3.5). Catalysed by pyridoxamine 5'-phosphate oxidase: Bxe_A0741.

Further reactions
* O-Phospho-4-hydroxy-L-threonine => 4-Hydroxy-L-threonine. O-Phospho-4-hydroxy-L-threonine + H2O <=> 4-Hydroxy-L-threonine + Orthophosphate (R05086, EC 4.2.3.1). Catalysed by threonine synthase: Bxe_A2380.
* Pyridoxine <=> Pyridoxal. Pyridoxine + NADP+ <=> Pyridoxal + NADPH + H+ (R01708, EC 1.1.1.65). Catalysed by pyridoxine 4-dehydrogenase: Bxe_B2112, Bxe_B2646.
* Pyridoxal => Pyridoxal phosphate. ATP + Pyridoxal <=> ADP + Pyridoxal phosphate (R00174, EC 2.7.1.35). Catalysed by pyridoxine kinase: Bxe_A2936.
* Pyridoxal phosphate => Pyridoxal. Pyridoxal phosphate + H2O <=> Pyridoxal + Orthophosphate (R00173, EC 3.1.3.74). Catalysed by sugar-phosphatase / pyridoxal phosphatase: Bxe_A0108.
* Pyridoxine <=> Pyridoxal. Pyridoxine + Oxygen <=> Pyridoxal + Hydrogen peroxide (R01711, EC 1.4.3.5). Catalysed by pyridoxamine 5'-phosphate oxidase: Bxe_A0741.
* Pyridoxine => Pyridoxine phosphate. ATP + Pyridoxine <=> ADP + Pyridoxine phosphate (R01909, EC 2.7.1.35). Catalysed by pyridoxine kinase: Bxe_A2936.
* Pyridoxine phosphate => Pyridoxine. Pyridoxine + Orthophosphate <=> Pyridoxine phosphate + H2O (R01911, EC 3.1.3.74). Catalysed by sugar-phosphatase / pyridoxal phosphatase: Bxe_A0108.
* Pyridoxamine phosphate => Pyridoxal phosphate. Pyridoxamine phosphate + H2O + Oxygen <=> Pyridoxal phosphate + Ammonia + Hydrogen peroxide (R00277, EC 1.4.3.5). Catalysed by pyridoxamine 5'-phosphate oxidase: Bxe_A0741.
* Pyridoxamine <=> Pyridoxal. Pyridoxamine + H2O + Oxygen <=> Pyridoxal + Ammonia + Hydrogen peroxide (R01710, EC 1.4.3.5). Catalysed by pyridoxamine 5'-phosphate oxidase: Bxe_A0741.
* Pyridoxamine => Pyridoxamine phosphate. ATP + Pyridoxamine <=> ADP + Pyridoxamine phosphate (R02493, EC 2.7.1.35). Catalysed by pyridoxine kinase: Bxe_A2936.

Compounds on the reference map, across all species
Pyridoxal phosphate; L-Glutamine; D-Ribose 5-phosphate; D-Glyceraldehyde 3-phosphate; Succinate semialdehyde; Pyridoxal; Glycolaldehyde; D-Erythrose 4-phosphate; Pyridoxine; Pyridoxamine; Pyridoxine phosphate; Pyridoxamine phosphate; 4-Pyridoxate; 4-Pyridoxolactone; 2-(Acetamidomethylene)succinate; 3-Hydroxy-2-methylpyridine-5-carboxylate; 4-Phospho-D-erythronate; 2-(Hydroxymethyl)-4-oxobutanoate; 3-Hydroxy-2-methylpyridine-4,5-dicarboxylate; 2-(Hydroxymethyl)-3-(acetamidomethylene)succinate; 3-Hydroxy-4-hydroxymethyl-2-methylpyridine-5-carboxylate; 2-Methyl-3-hydroxy-5-formylpyridine-4-carboxylate; Isopyridoxal; 5-Pyridoxolactone; 2-Oxo-3-hydroxy-4-phosphobutanoate; O-Phospho-4-hydroxy-L-threonine; 4-Hydroxy-L-threonine; 2-Amino-3-oxo-4-phosphonooxybutyrate; 3-Amino-2-oxopropyl phosphate

Related pathways
* Glycolysis / Gluconeogenesis; Pentose phosphate pathway; Glyoxylate and dicarboxylate metabolism; Butanoate metabolism; Thiamine metabolism
